Protein modification > phosphorylation > TKL protein kinase superfamily > URK kinase families > protein kinase (URK-2)
Brachypodium distachyon, MapMan bin assignment (PLAZA 5.0)

Identifier: 18.4.1.29.2
Parent bin: Protein modification > phosphorylation > TKL protein kinase superfamily > URK kinase families

Genes assigned to this bin (1):
- LOC100827129 (putative serine/threonine-protein kinase)
